MapMan bin: Protein modification > phosphorylation > CMGC protein kinase superfamily
Species: Physcomitrium patens
Database: MapMan bin assignment (MapMan store resource 542)
Identifier: 18.4.3
Parent bin: Protein modification > phosphorylation
Child terms with annotated genes: Protein modification > phosphorylation > CMGC protein kinase superfamily > CDK protein kinase families (22); Protein modification > phosphorylation > CMGC protein kinase superfamily > protein kinase (CLK/LAMMER) (3); Protein modification > phosphorylation > CMGC protein kinase superfamily > protein kinase (DYRK) (14); Protein modification > phosphorylation > CMGC protein kinase superfamily > protein kinase (GSK) (7); Protein modification > phosphorylation > CMGC protein kinase superfamily > protein kinase (SRPK) (3); Protein modification > phosphorylation > CMGC protein kinase superfamily > protein kinase (MAPK) (9); Protein modification > phosphorylation > CMGC protein kinase superfamily > protein kinase (RCK) (4); Protein modification > phosphorylation > CMGC protein kinase superfamily > protein kinase (STN) (4); Protein modification > phosphorylation > CMGC protein kinase superfamily > CK-II protein kinase heterodimer (8)

Protein modification > phosphorylation > CMGC protein kinase superfamily > CDK protein kinase families (22):
pp3c11_10380v3.1, pp3c11_12150v3.1, pp3c14_12680v3.1, pp3c14_5110v3.1, pp3c15_22150v3.1, pp3c16_3910v3.1, pp3c18_12930v3.1, pp3c19_12350v3.1, pp3c1_19220v3.1, pp3c1_31370v3.1, pp3c1_5080v3.1, pp3c21_11030v3.1, pp3c22_16110v3.1, pp3c22_9780v3.1, pp3c27_6070v3.1, pp3c2_15020v3.1, pp3c2_18480v3.1, pp3c2_25440v3.1, pp3c3_15290v3.1, pp3c7_18430v3.1, pp3c9_18620v3.1, pp3c9_21750v3.1

Protein modification > phosphorylation > CMGC protein kinase superfamily > protein kinase (CLK/LAMMER) (3):
- pp3c18_5360v3.1
- pp3c21_13380v3.1
- pp3c22_23120v3.1

Protein modification > phosphorylation > CMGC protein kinase superfamily > protein kinase (DYRK) (14):
pp3c10_16930v3.1 pp3c15_9260v3.1 pp3c18_12340v3.1 pp3c18_14490v3.1 pp3c18_5360v3.1 pp3c20_10410v3.1 pp3c21_14580v3.1 pp3c21_19420v3.1 pp3c24_12290v3.1 pp3c24_12294v3.1 pp3c3_18910v3.1 pp3c3_18921v3.1 pp3c3_20840v3.1 pp3c9_3840v3.1

Protein modification > phosphorylation > CMGC protein kinase superfamily > protein kinase (GSK) (7):
- pp3c13_8870v3.1
- pp3c26_3360v3.1
- pp3c4_23480v3.1
- pp3c12_11200v3.1
- pp3c4_23360v3.1
- pp3c26_3170v3.1
- pp3c3_11010v3.1

Protein modification > phosphorylation > CMGC protein kinase superfamily > protein kinase (SRPK) (3):
- pp3c15_17120v3.1
- pp3c1_7620v3.1
- pp3c9_10940v3.1

Protein modification > phosphorylation > CMGC protein kinase superfamily > protein kinase (MAPK) (9):
pp3c25_5330v3.1, pp3c1_22480v3.1, pp3c7_4770v3.1, pp3c11_17720v3.1, pp3c15_11610v3.1, pp3c9_11360v3.1, pp3c11_25140v3.1, pp3c26_400v3.1, pp3c7_11370v3.1

Protein modification > phosphorylation > CMGC protein kinase superfamily > protein kinase (RCK) (4):
- pp3c14_20680v3.1
- pp3c17_16540v3.1
- pp3c1_35760v3.1
- pp3c2_1260v3.1

Protein modification > phosphorylation > CMGC protein kinase superfamily > protein kinase (STN) (4):
- pp3c1_7450v3.1
- pp3c26_5140v3.1
- pp3c10_6850v3.1
- pp3c4_25980v3.1

Protein modification > phosphorylation > CMGC protein kinase superfamily > CK-II protein kinase heterodimer (8):
- pp3c16_12520v3.1
- pp3c2_21130v3.1
- pp3c27_4120v3.1
- pp3c1_15310v3.1
- pp3c5_14940v3.1
- pp3c1_15460v3.1
- pp3c2_21250v3.1
- pp3c6_12500v3.1
